Glyoxylate and dicarboxylate metabolism - Chlamydia caviae
KEGG pathway cca00630
Organism: Chlamydia caviae (Prokaryotes > Bacteria > Chlamydiota > Chlamydia)
Projected from a reference pathway through KEGG orthologs, so not all of it need apply to this organism.
Class: Metabolism > Carbohydrate metabolism

Reactions:
- Glycine => L-Serine. 5,10-Methylenetetrahydrofolate + Glycine + H2O <=> Tetrahydrofolate + L-Serine (R00945, EC 2.1.2.1). Catalysed by glycine hydroxymethyltransferase: glyA (CCA_00224).
- Glycine => Ammonia. Glycine + Tetrahydrofolate + NAD+ <=> 5,10-Methylenetetrahydrofolate + Ammonia + CO2 + NADH + H+ (R01221, EC 1.4.1.27). Catalysed by dihydrolipoyl dehydrogenase: CCA_00933; glycine cleavage system H protein: CCA_00359.
- (S)-Malate <=> Oxaloacetate. (S)-Malate + NAD+ <=> Oxaloacetate + NADH + H+ (R00342, EC 1.1.1.37). Catalysed by malate dehydrogenase: mdh (CCA_00734).
